A KEGG organism pathway
Organism: Hydra vulgaris (swiftwater hydra) (Eukaryotes > Animals > other Eumetazoa > Cnidarians)
Projected from a reference pathway through KEGG orthologs, so not all of it need apply to this organism.

[Genes]
- LOC100202757 (100202757): cytoplasmic dynein 2 heavy chain 1 isoform X1 [K10414]
- LOC100201454 (100201454): cytoplasmic dynein 1 intermediate chain 2 isoform X1 [K10415]
- LOC101234667 (101234667): cytoplasmic dynein 1 light intermediate chain 1 isoform X1 [K10416]
- LOC100207052 (100207052): cytoplasmic dynein 2 light intermediate chain 1 isoform X1 [K10417]
- LOC100198469 (100198469): dynein light chain 2, cytoplasmic [K10418]
- LOC100211709 (100211709): dynein light chain roadblock-type 2 isoform X1 [K10419]
- LOC101239880 (101239880): dynein light chain Tctex-type 1 [K10420]
- LOC100199185 (100199185): dynein axonemal heavy chain 1 isoform X1 [K10408]
- LOC100199248 (100199248): dynein axonemal heavy chain 2 isoform X1 [K10408]
- LOC100203362 (100203362): dynein axonemal heavy chain 3 isoform X1 [K10408]
- LOC100207065 (100207065): dynein beta chain, ciliary isoform X1 [K10408]
- LOC100209217 (100209217): dynein axonemal heavy chain 5 isoform X1 [K10408]
- LOC100209540 (100209540): dynein axonemal heavy chain 10 isoform X1 [K10408]
- LOC100210595 (100210595): dynein axonemal heavy chain 6 isoform X1 [K10408]
- LOC100211154 (100211154): dynein axonemal heavy chain 12 isoform X1 [K10408]
- LOC100214102 (100214102): dynein axonemal heavy chain 8 isoform X1 [K10408]
- LOC100214825 (100214825): dynein axonemal heavy chain 7 isoform X1 [K10408]
- LOC100208059 (100208059): dynein intermediate chain 2, ciliary isoform X1 [K10409]
- LOC101234436 (101234436): dynein axonemal intermediate chain 3 isoform X1 [K24722]
- LOC100200251 (100200251): dynein axonemal intermediate chain 4 [K24723]
- LOC100215219 (100215219): 33 kDa inner dynein arm light chain, axonemal isoform X1 [K10410]
- LOC100212662 (100212662): dynein axonemal light chain 1 isoform X1 [K10411]
- LOC100210294 (100210294): dynein axonemal light chain 4 [K10412]
- LOC100201905 (100201905): dynactin subunit 1 [K04648]
- LOC100201654 (100201654): dynactin subunit 2-B isoform X1 [K10424]
- LOC101234411 (101234411): uncharacterized protein LOC101234411 isoform X1 [K10425]
- LOC101239131 (101239131): dynactin subunit 4 isoform X1 [K10426]
- LOC100208588 (100208588): dynactin subunit 5 isoform X1 [K10427]
- LOC100213533 (100213533): dynactin subunit 6 isoform X1 [K10428]
- LOC100204460 (100204460): alpha-centractin [K16575]
- LOC100200596 (100200596): actin-related protein 10 isoform X1 [K16576]
- LOC100206101 (100206101): F-actin-capping protein subunit alpha-2 isoform X1 [K10364]
- LOC100197468 (100197468): F-actin-capping protein subunit beta isoform X1 [K10365]
- LOC101240983 (101240983): BICD family-like cargo adapter 1 isoform X1 [K16756]
- LOC100214655 (100214655): protein Hook homolog 3 isoform X1 [K16536]
- LOC100197513 (100197513): tubulin alpha-1A chain [K07374]
- LOC100199437 (100199437): tubulin alpha chain isoform X1 [K07374]
- LOC100200586 (100200586): tubulin alpha chain isoform X1 [K07374]
- LOC100200835 (100200835): tubulin alpha-1 chain [K07374]
- LOC100204057 (100204057): tubulin alpha-4 chain isoform X2 [K07374]
- LOC100204469 (100204469): tubulin alpha-1C chain isoform X1 [K07374]
- LOC100206745 (100206745): tubulin alpha-1A chain [K07374]
- LOC100199191 (100199191): tubulin beta chain [K07375]
- LOC100211101 (100211101): tubulin beta chain isoform X1 [K07375]
- LOC100214212 (100214212): tubulin beta chain [K07375]
- LOC100214668 (100214668): tubulin beta chain [K07375]
- LOC100215901 (100215901): tubulin beta chain [K07375]
- LOC100212579 (100212579): tubulin gamma-1 chain isoform X1 [K10389]
- LOC100197080 (100197080): tubulin delta chain [K10390]
- LOC105844532 (105844532): tubulin epsilon chain isoform X1 [K10391]
- LOC101236679 (101236679): kinesin heavy chain isoform X1 [K10396; EC 5.6.1.3]
- LOC100203776 (100203776): kinesin light chain isoform X1 [K10407]
- LOC100199815 (100199815): kinesin-like protein KIF3A [K10394]
- LOC100205647 (100205647): kinesin-II 95 kDa subunit [K20196]
- LOC100211316 (100211316): kinesin-like protein klp-20 isoform X1 [K20196]
- LOC100206716 (100206716): kinesin-associated protein 3 isoform X1 [K25388]
- LOC100203140 (100203140): kinesin-like protein KIF17 [K20198]
- LOC100206758 (100206758): kinesin-like protein KIF17 [K20198]
- LOC100207602 (100207602): kinesin-like protein KIF13A isoform X1 [K17914]
- LOC105848631 (105848631): kinesin-like protein KIF14 isoform X1 [K17915]
- LOC100202335 (100202335): kinesin-like protein KIF16B isoform X1 [K17916]
- LOC100202449 (100202449): kinesin-like protein KIF16B isoform X1 [K17916]
- LOC100210634 (100210634): pleckstrin homology-like domain family B member 1 isoform X1 [K17916]
- LOC100212235 (100212235): kinesin-like protein KIF16B isoform X1 [K17916]
- LOC100212893 (100212893): kinesin-like protein KIF21A isoform X1 [K24185]
- LOC100201608 (100201608): kinesin-like protein KIF27 isoform X1 [K24186]
- LOC100212075 (100212075): kinesin-like protein KIF11-B isoform X1 [K10398]
- LOC100201949 (100201949): kinesin-like protein KIF20B isoform X1 [K10402]
- LOC100209617 (100209617): kinesin-like protein KIF23 isoform X1 [K17387]
- LOC100200897 (100200897): centromere-associated protein E isoform X1 [K11498]
- LOC101241452 (101241452): uncharacterized protein LOC101241452 isoform X1 [K11498]
- LOC100208225 (100208225): kinesin-like protein KIF18A isoform X1 [K10401]
- LOC100201795 (100201795): kinesin-like protein KIF19 isoform X1 [K26157]
- LOC100199738 (100199738): kinesin-like protein KIF9 [K10397]
- LOC100200026 (100200026): kinesin-like protein KIF6 isoform X1 [K10397]
- LOC100198939 (100198939): uncharacterized protein LOC100198939 isoform X1 [K10404]
- LOC100213070 (100213070): kinesin-related protein 10 isoform X3 [K10404]
- LOC100199751 (100199751): kinesin-like protein KIF12 isoform X1 [K10399]
- LOC100208547 (100208547): kinesin-like protein KIF15 isoform X1 [K10400]
- LOC101234502 (101234502): kinesin-like protein KIF2A isoform X1 [K10393]
- LOC100207479 (100207479): unconventional myosin-Id isoform X1 [K10356]
- LOC100211911 (100211911): unconventional myosin-Ie isoform X1 [K10356]
- LOC100212949 (100212949): unconventional myosin-Ia isoform X1 [K10356]
- LOC101236117 (101236117): unconventional myosin-IXb isoform X1 [K08834; EC 2.7.11.1]
- LOC101236961 (101236961): myosin-IIIb isoform X1 [K08834; EC 2.7.11.1]
- LOC100205824 (100205824): unconventional myosin-Va isoform X1 [K10357]
- LOC100212477 (100212477): unconventional myosin-VI isoform X1 [K10358]
- LOC100198195 (100198195): myosin-VIIa isoform X1 [K10359]
- LOC100213152 (100213152): unconventional myosin-IXa isoform X1 [K10360]
- LOC100203280 (100203280): unconventional myosin-X isoform X1 [K12559]
- LOC101236736 (101236736): unconventional myosin-XVIIIa isoform X1 [K10362]
- LOC100205834 (100205834): myosin heavy chain, clone 203 [K17751]
- LOC100207631 (100207631): myosin-10 [K10352]
- LOC100202507 (100202507): myosin-2 essential light chain [K12751]
- LOC100206886 (100206886): myosin light chain 6B [K12751]
- LOC100211509 (100211509): myosin-2 essential light chain [K12751]
- LOC100204484 (100204484): myosin regulatory light chain 12B [K12757]
- LOC100202036 (100202036): actin, non-muscle 6.2 [K05692]
- LOC100206987 (100206987): actin, non-muscle 6.2-like [K05692]
- LOC100198498 (100198498): tropomyosin-1 isoform X1 [K10373]
- LOC100213922 (100213922): tropomyosin-1 [K10373]
- LOC100200169 (100200169): tropomyosin-1-like [K09290]
- LOC105850868 (105850868): tropomyosin beta chain isoform X1 [K10375]

This pathway is Motor proteins - Hydra vulgaris (swiftwater hydra).
KEGG pathway hmg04814
Class: Cellular Processes > Cell motility
